L-isoleucine biosynthesis in Ruthenibacterium lactatiformans

Class: Amino-acid biosynthesis. Proteins placed by automatic annotation (unreviewed entries).

Sub-pathway: L-isoleucine from 2-oxobutanoate
Step 1 of 4: acetolactate synthase (EC 2.2.1.6). Genes: TQ39_00935 (A0A0D8J376), TQ39_00940 (A0A0D8J4G2)
  2 pyruvate + H(+) = (2S)-2-acetolactate + CO2 [RHEA:25249]
Step 2 of 4: ketol-acid reductoisomerase (NADP(+)) (EC 1.1.1.86); ketol-acid reductoisomerase [NAD(P)(+)] (EC 1.1.1.383). Genes: ilvC (TQ39_00930, A0A0D8J3T3)
  (2R)-2,3-dihydroxy-3-methylbutanoate + NADP(+) = (2S)-2-acetolactate + NADPH + H(+) [RHEA:22068]
  (2R,3R)-2,3-dihydroxy-3-methylpentanoate + NADP(+) = (S)-2-ethyl-2-hydroxy-3-oxobutanoate + NADPH + H(+) [RHEA:13493]
Step 3 of 4: dihydroxy-acid dehydratase (EC 4.2.1.9). Genes: ilvD (TQ39_09380, A0A0D8IZ58)
  (2R,3R)-2,3-dihydroxy-3-methylpentanoate = (S)-3-methyl-2-oxopentanoate + H2O [RHEA:27694]
  (2R)-2,3-dihydroxy-3-methylbutanoate = 3-methyl-2-oxobutanoate + H2O [RHEA:24809]
Step 4 of 4: branched-chain-amino-acid transaminase (EC 2.6.1.42). Genes: TQ39_08040 (A0A0D8IZH7)
  L-leucine + 2-oxoglutarate = 4-methyl-2-oxopentanoate + L-glutamate [RHEA:18321]
  L-valine + 2-oxoglutarate = 3-methyl-2-oxobutanoate + L-glutamate [RHEA:24813]
  L-isoleucine + 2-oxoglutarate = (S)-3-methyl-2-oxopentanoate + L-glutamate [RHEA:24801]
